Nitrate reduction (assimilation) in Neonectria ditissima

Class: Nitrogen metabolism. Proteins placed by automatic annotation (unreviewed entries).

Member: nitrite reductase [NAD(P)H] (EC 1.7.1.4); nitrite reductase (NADH) (EC 1.7.1.15). Genes: AK830_g8167 (A0A0P7BDC0)
  NH4(+) + 3 NAD(+) + 2 H2O = nitrite + 3 NADH + 5 H(+) [RHEA:24628]
  NH4(+) + 3 NADP(+) + 2 H2O = nitrite + 3 NADPH + 5 H(+) [RHEA:24632]
